Organism: Paenibacillus polysaccharolyticus. Proteins placed by automatic annotation (unreviewed entries).

Sub-pathway: alpha-ribazole from 5,6-dimethylbenzimidazole
Step 1 of 2: nicotinate-nucleotide--dimethylbenzimidazole phosphoribosyltransferase (EC 2.4.2.21). Genes: cobT (SAMN05720606_10548, A0A1G5G115)
  5,6-dimethylbenzimidazole + nicotinate beta-D-ribonucleotide = alpha-ribazole 5'-phosphate + nicotinate + H(+) [RHEA:11196]

Pathway: alpha-ribazole biosynthesis (nucleoside biosynthesis) in Paenibacillus polysaccharolyticus.
